Organism: Vescimonas coprocola. Proteins placed by automatic annotation (unreviewed entries).

Sub-pathway: 1-deoxy-D-xylulose 5-phosphate from D-glyceraldehyde 3-phosphate and pyruvate
Step 1 of 1: 1-deoxy-D-xylulose-5-phosphate synthase (EC 2.2.1.7). Genes: dxs (MM50RIKEN_07310, A0A810PXV8)
  D-glyceraldehyde 3-phosphate + pyruvate + H(+) = 1-deoxy-D-xylulose 5-phosphate + CO2 [RHEA:12605]

Pathway: 1-deoxy-D-xylulose 5-phosphate biosynthesis (metabolic intermediate biosynthesis) in Vescimonas coprocola.
